Malonyl-CoA biosynthesis in Gloeobacter kilaueensis JS1

Class: Lipid metabolism. Proteins placed by automatic annotation (unreviewed entries).

Sub-pathway: malonyl-CoA from acetyl-CoA
Step 1 of 1: biotin carboxylase (EC 6.3.4.14). Genes: accC (GKIL_3208, U5QPD2)
  N(6)-biotinyl-L-lysyl-[protein] + hydrogencarbonate + ATP = N(6)-carboxybiotinyl-L-lysyl-[protein] + ADP + phosphate + H(+) [RHEA:13501]
Step 1 of 1: acetyl-CoA carboxytransferase (EC 2.1.3.15). Genes: accA (GKIL_1547, U5QFX0), accD (GKIL_0594, U5QGS9)
  N(6)-carboxybiotinyl-L-lysyl-[protein] + acetyl-CoA = N(6)-biotinyl-L-lysyl-[protein] + malonyl-CoA [RHEA:54728]
